One subsystem of EMBL GEMs Pluralibacter gergoviae FB2, a genome-scale metabolic model of Pluralibacter gergoviae FB2: 3 reactions and 13 genes.
The model file names no subsystems; reactions are grouped by the subsystem or pathway that their identifiers have in BiGG, VMH, KEGG or MetaCyc, so a group may be only a fragment of its pathway.

reaction | equation | compartment | EC | gene rule | PMID
L-arginine transport via ABC system | ATP [cytosol] + H2O [cytosol] + L-Arginine [extracellular space] => ADP [cytosol] + L-Arginine [cytosol] + H+ [cytosol] + Phosphate [cytosol] | several | 3.6.3.21 | (argT and A8H26_RS22570 and A8H26_RS22565 and hisP) or (WP_043084872.1 and artQ and WP_043084875.1 and WP_043084876.1) | -
L-lysine transport via ABC system | ATP [cytosol] + H2O [cytosol] + L-Lysine [extracellular space] => ADP [cytosol] + H+ [cytosol] + L-Lysine [cytosol] + Phosphate [cytosol] | several | 3.6.3.21 | argT and A8H26_RS22570 and A8H26_RS22565 and hisP | -
L-threonine transport via ABC system | ATP [cytosol] + H2O [cytosol] + L-Threonine [extracellular space] => ADP [cytosol] + H+ [cytosol] + Phosphate [cytosol] + L-Threonine [cytosol] | several | - | livF and WP_043080972.1 and A8H26_RS02285 and WP_043080974.1 and WP_043080977.1 | -

Subsystem: ATP-driven transport